Heme O biosynthesis in Stenotrophomonas terrae

Class: Porphyrin-containing compound metabolism. Proteins placed by automatic annotation (unreviewed entries).

Sub-pathway: heme O from protoheme
Step 1 of 1: heme o synthase (EC 2.5.1.141). Genes: cyoE (ABB27_17930, A0A0R0CAS3)
  heme b + (2E,6E)-farnesyl diphosphate + H2O = Fe(II)-heme o + diphosphate [RHEA:28070]
